One subsystem of KBase model GCF_000230715.2, a genome-scale metabolic model of Natronobacterium gregoryi SP2: 10 reactions and 11 genes.
The model file names no subsystems; reactions are grouped by the subsystem or pathway that their identifiers have in BiGG, VMH, KEGG or MetaCyc, so a group may be only a fragment of its pathway.

1. (S)-Malate:(acceptor) oxidoreductase, EC 1.1.5.4
   FAD + H+ + L-Malate <=> Oxaloacetate + FADH2  (cytosol)
   Genes: NATGR_RS14235

2. phosphate:oxaloacetate carboxy-lyase (adding phosphate;phosphoenolpyruvate-forming), EC 4.1.1.31
   Phosphate + Oxaloacetate + H+ <=> H2O + CO2 + Phosphoenolpyruvate  (cytosol)
   Genes: ppc

3. (S)-lactaldehyde:NAD+ oxidoreductase, EC 1.2.1.-, 1.2.1.21, 1.2.1.22
   H2O + NAD + L-Lactaldehyde <=> NADH + 2 H+ + L-Lactate  (cytosol)
   Genes: NATGR_RS12995

4. Acetyl phosphate phosphohydrolase, EC 3.6.1.7
   H2O + Acetylphosphate => Phosphate + Acetate + H+  (cytosol)
   Genes: NATGR_RS01800

5. (S)-Malate:NADP+ oxidoreductase(oxaloacetate-decarboxylating), EC 1.1.1.40
   NADP + L-Malate => NADPH + CO2 + Pyruvate  (cytosol)
   Genes: NATGR_RS01700

6. (R)-Lactate:ferricytochrome-c 2-oxidoreductase, EC 1.1.2.4
   2 Cytochrome c3+ + D-Lactate <=> Pyruvate + 2 H+ + 2 Cytochrome c2+  (cytosol)
   Genes: NATGR_RS15630

7. ATP:pyruvate,water phosphotransferase, EC 2.7.9.2
   H2O + ATP + Pyruvate => Phosphate + AMP + Phosphoenolpyruvate + 3 H+  (cytosol)
   Genes: ppsA and ppsA

8. (R)-Lactate:NAD+ oxidoreductase, EC 1.1.1.28
   NAD + D-Lactate <=> NADH + Pyruvate + H+  (cytosol)
   Genes: NATGR_RS15630

9. (R)-S-Lactoylglutathione hydrolase, EC 3.1.2.6
   H2O + (R)-S-Lactoylglutathione => GSH + H+ + D-Lactate  (cytosol)
   Genes: NATGR_RS12600 and NATGR_RS05595 and NATGR_RS17775

10. (R)-S-Lactoylglutathione methylglyoxal-lyase (isomerizing), EC 4.4.1.5
   (R)-S-Lactoylglutathione <=> GSH + 2-Oxopropanal  (cytosol)
   Genes: NATGR_RS13340

Subsystem: Pyruvate metabolism